A KEGG organism pathway
Organism: Mycolicibacterium anyangense (Prokaryotes > Bacteria > Actinomycetota > Mycolicibacterium)
The steps and any description are KEGG's general ones. This genome's genes are matched to them by orthology.

Reaction sequence 1
Step 1: UDP => dUDP. dUDP + Thioredoxin disulfide + H2O <=> Thioredoxin + UDP (R02018, EC 1.17.4.1). Catalysed by ribonucleoside-diphosphate reductase alpha chain: MANY_03010; ribonucleoside-diphosphate reductase beta chain: nrdF2 (MANY_03090), MANY_20820.
Step 2: dUDP <=> dUTP. ATP + dUDP <=> ADP + dUTP (R02331, EC 2.7.4.6). Catalysed by nucleoside-diphosphate kinase: ndk (MANY_20450).
Step 3: dUTP => dUMP. dUTP + H2O <=> dUMP + Diphosphate (R02100, EC 3.6.1.23). Catalysed by dUTP diphosphatase: MANY_07290.
Step 4: dUMP => dTMP. dUMP + 5,10-Methylenetetrahydrofolate <=> Dihydrofolate + dTMP (R02101, EC 2.1.1.45). Catalysed by thymidylate synthase: thyA (MANY_06530). Alternatively: 5,10-Methylenetetrahydrofolate + dUMP + NADPH + H+ <=> Tetrahydrofolate + dTMP + NADP+ (R06613, EC 2.1.1.148). Catalysed by thymidylate synthase (FAD): thyX (MANY_06650).
Step 5: dTMP => dTDP. ATP + dTMP <=> ADP + dTDP (R02094, EC 2.7.4.9). Catalysed by dTMP kinase: tmk (MANY_52850).
Step 6: dTDP <=> dTTP. ATP + dTDP <=> ADP + dTTP (R02093, EC 2.7.4.6). Catalysed by nucleoside-diphosphate kinase: ndk.

Reaction sequence 2
Step 1: UMP <=> UDP. ATP + UMP <=> ADP + UDP (R00158, EC 2.7.4.22). Catalysed by uridylate kinase: pyrH (MANY_05160).
Step 2: UDP <=> UTP. ATP + UDP <=> ADP + UTP (R00156, EC 2.7.4.6). Catalysed by nucleoside-diphosphate kinase: ndk.
Step 3: UTP => CTP. ATP + UTP + Ammonia <=> ADP + Orthophosphate + CTP (R00571, EC 6.3.4.2). Catalysed by CTP synthase: pyrG (MANY_16230). Alternatively: ATP + UTP + L-Glutamine + H2O <=> ADP + Orthophosphate + CTP + L-Glutamate (R00573, EC 6.3.4.2). Catalysed by CTP synthase: pyrG.
Step 4: CTP <=> CDP. ATP + CDP <=> ADP + CTP (R00570, EC 2.7.4.6). Catalysed by nucleoside-diphosphate kinase: ndk.

Reaction sequence 3
Step 1: ADP => dADP. dADP + Thioredoxin disulfide + H2O <=> Thioredoxin + ADP (R02017, EC 1.17.4.1). Catalysed by ribonucleoside-diphosphate reductase alpha chain: MANY_03010; ribonucleoside-diphosphate reductase beta chain: nrdF2, MANY_20820.
Step 2: dADP => dATP. ATP + dADP <=> ADP + dATP (R01137, EC 2.7.4.6). Catalysed by nucleoside-diphosphate kinase: ndk.
Step 3: New starting compound: GDP => dGDP. dGDP + Thioredoxin disulfide + H2O <=> GDP + Thioredoxin (R02019, EC 1.17.4.1). Catalysed by ribonucleoside-diphosphate reductase alpha chain: MANY_03010; ribonucleoside-diphosphate reductase beta chain: nrdF2, MANY_20820.
Step 4: dGDP => dGTP. ATP + dGDP <=> ADP + dGTP (R01857, EC 2.7.4.6). Catalysed by nucleoside-diphosphate kinase: ndk.
Step 5: New starting compound: CDP => dCDP. dCDP + Thioredoxin disulfide + H2O <=> Thioredoxin + CDP (R02024, EC 1.17.4.1). Catalysed by ribonucleoside-diphosphate reductase alpha chain: MANY_03010; ribonucleoside-diphosphate reductase beta chain: nrdF2, MANY_20820.
Step 6: dCDP <=> dCTP. ATP + dCDP <=> ADP + dCTP (R02326, EC 2.7.4.6). Catalysed by nucleoside-diphosphate kinase: ndk.
Step 7: New starting compound: UDP => dUDP. Reaction R02018 (MANY_03010, nrdF2, MANY_20820), as in step 1 of reaction sequence 1.
Step 8: dUDP <=> dUTP. Reaction R02331 (ndk), as in step 2 of reaction sequence 1.

Reaction sequence 4
Step 1: L-Glutamine => Carbamoyl phosphate. 2 ATP + L-Glutamine + HCO3- + H2O <=> 2 ADP + Orthophosphate + L-Glutamate + Carbamoyl phosphate (R00575, EC 6.3.5.5). Catalysed by carbamoyl-phosphate synthase large subunit: carB (MANY_10020); carbamoyl-phosphate synthase small subunit: carA (MANY_10010).
Step 2: Carbamoyl phosphate => N-Carbamoyl-L-aspartate. Carbamoyl phosphate + L-Aspartate <=> Orthophosphate + N-Carbamoyl-L-aspartate (R01397, EC 2.1.3.2). Catalysed by aspartate carbamoyltransferase catalytic subunit: pyrB (MANY_09980).
Step 3: N-Carbamoyl-L-aspartate <=> (S)-Dihydroorotate. (S)-Dihydroorotate + H2O <=> N-Carbamoyl-L-aspartate (R01993, EC 3.5.2.3). Catalysed by dihydroorotase: pyrC (MANY_09990).
Step 4: (S)-Dihydroorotate <=> Orotate. (S)-Dihydroorotate + Quinone <=> Orotate + Hydroquinone (R01868, EC 1.3.5.2). Catalysed by dihydroorotate dehydrogenase: pyrD (MANY_17590).
Step 5: Orotate + 5-Phospho-alpha-D-ribose 1-diphosphate <=> Orotidine 5'-phosphate. Orotidine 5'-phosphate + Diphosphate <=> Orotate + 5-Phospho-alpha-D-ribose 1-diphosphate (R01870, EC 2.4.2.10). Catalysed by orotate phosphoribosyltransferase: pyrE (MANY_45580).
Step 6: Orotidine 5'-phosphate => UMP. Orotidine 5'-phosphate <=> UMP + CO2 (R00965, EC 4.1.1.23). Catalysed by orotidine-5'-phosphate decarboxylase: pyrF (MANY_10030).

Further reactions
Uracil => UMP. UMP + Diphosphate <=> Uracil + 5-Phospho-alpha-D-ribose 1-diphosphate (R00966, EC 2.4.2.9). Catalysed by uracil phosphoribosyltransferase: upp_1 (MANY_41880), upp_2 (MANY_51950); pyrimidine operon attenuation protein / uracil phosphoribosyltransferase: pyrR (MANY_09970).
dUMP => dUDP. ATP + dUMP <=> ADP + dUDP (R02098, EC 2.7.4.9). Catalysed by dTMP kinase: tmk.
Deoxyuridine <=> Uracil. Deoxyuridine + Orthophosphate <=> Uracil + 2-Deoxy-D-ribose 1-phosphate (R02484, EC 2.4.2.4). Catalysed by thymidine phosphorylase: deoA (MANY_51730).
Thymidine <=> Thymine + 2-Deoxy-D-ribose 1-phosphate. Thymidine + Orthophosphate <=> Thymine + 2-Deoxy-D-ribose 1-phosphate (R01570, EC 2.4.2.4). Catalysed by thymidine phosphorylase: deoA.
dTTP => dTMP. dTTP + H2O <=> dTMP + Diphosphate (R11323, EC 3.6.1.9, 3.6.1.-). Catalysed by nucleoside triphosphate diphosphatase: mazG (MANY_28320); nucleoside triphosphate pyrophosphatase: MANY_52510.
UTP => UMP. UTP + H2O <=> UMP + Diphosphate (R00662, EC 3.6.1.9, 3.6.1.-). Catalysed by nucleoside triphosphate diphosphatase: mazG; nucleoside triphosphate pyrophosphatase: MANY_52510.
CTP => CMP. CTP + H2O <=> CMP + Diphosphate (R00515, EC 3.6.1.9, 3.6.1.-). Catalysed by nucleoside triphosphate diphosphatase: mazG; nucleoside triphosphate pyrophosphatase: MANY_52510.
Cytosine => Uracil. Cytosine + H2O <=> Uracil + Ammonia (R00974, EC 3.5.4.1). Catalysed by cytosine/creatinine deaminase: MANY_20970.
CMP <=> CDP. ATP + CMP <=> ADP + CDP (R00512, EC 2.7.4.25). Catalysed by CMP/dCMP kinase: cmk (MANY_16160).
dCMP <=> dCDP. ATP + dCMP <=> ADP + dCDP (R01665, EC 2.7.4.25). Catalysed by CMP/dCMP kinase: cmk.
2'-Deoxy-5-hydroxymethylcytidine-5'-diphosphate => 2'-Deoxy-5-hydroxymethylcytidine-5'-triphosphate. 2'-Deoxy-5-hydroxymethylcytidine-5'-diphosphate + ATP <=> 2'-Deoxy-5-hydroxymethylcytidine-5'-triphosphate + ADP (R00139, EC 2.7.4.6). Catalysed by nucleoside-diphosphate kinase: ndk.
Deoxycytidine => Deoxyuridine. Deoxycytidine + H2O <=> Deoxyuridine + Ammonia (R02485, EC 3.5.4.5). Catalysed by cytidine deaminase: MANY_51720.
dCTP => dUTP. dCTP + H2O <=> dUTP + Ammonia (R02325, EC 3.5.4.13). Catalysed by dCTP deaminase: dcd (MANY_44920).
Cytidine => Uridine. Cytidine + H2O <=> Uridine + Ammonia (R01878, EC 3.5.4.5). Catalysed by cytidine deaminase: MANY_51720.
5-Methylcytosine => Thymine. 5-Methylcytosine + H2O <=> Thymine + Ammonia (R01411, EC 3.5.4.1). Catalysed by cytosine/creatinine deaminase: MANY_20970.

Name of this pathway: Pyrimidine metabolism - Mycolicibacterium anyangense
KEGG pathway many00240
Class: Metabolism > Nucleotide metabolism

Modules complete in this genome
Pyrimidine ribonucleotide biosynthesis, UMP => UDP/UTP,CDP/CTP (M00052)
Deoxyribonucleotide biosynthesis, ADP/GDP/CDP/UDP => dATP/dGTP/dCTP/dUTP (M00053)
Pyrimidine deoxyribonucleotide biosynthesis, UDP => dTTP (M00938)
